Sulfur metabolism in unclassified Veillonellaceae (metagenomic species pangenome msp_0406)
Subsystem of Gut microbiome atlas model msp_0406, a genome-scale metabolic model of unclassified Veillonellaceae (metagenomic species pangenome msp_0406). It holds 4 reactions.
The model file names no subsystems; reactions are grouped by the subsystem or pathway that their identifiers have in BiGG, VMH, KEGG or MetaCyc, so a group may be only a fragment of its pathway.

- H2O + 3-phosphoadenylylsulfate → Phosphate + H+ + APS in the cytosol. 3'-Phospho-5'-adenylyl sulfate 3'(2')-phosphohydrolase (EC 3.1.3.7), no gene assigned.
- H2O + O2 + S → H+ + Sulfite in the cytosol. Sulfur:oxygen oxidoreductase (EC 1.13.11.18), no gene assigned.
- H2O + O2 + Sulfite → H2O2 + Sulfate + H+ in the cytosol. Sulfite:oxygen oxidoreductase (EC 1.8.3.1), no gene assigned.
- 3 NADPH + 4 H+ + Sulfite → 3 H2O + 3 NADP + H2S in the cytosol. hydrogen-sulfide:NADP+ oxidoreductase (EC 1.8.1.2, 1.8.2.2), no gene assigned.